One carbon pool by folate in Macrococcoides goetzii
Subsystem of 1891097.9 (emmamglass/ProbioticsAndWomensHealth), a genome-scale metabolic model of Macrococcoides goetzii. It holds 13 reactions and 11 genes.
The model file names no subsystems; reactions are grouped by the subsystem or pathway that their identifiers have in BiGG, VMH, KEGG or MetaCyc, so a group may be only a fragment of its pathway.
Identifiers like rum:CK1_06990 are KEGG genes, often of other species, which seem to stand in for this genome's matching genes.

1. 5-Formyltetrahydrofolate Cyclo-Ligase, EC 6.3.3.2
   5-Formyltetrahydrofolate + ATP => 5-10-Methenyltetrahydrofolate + ADP + Phosphate  (cytosol)
   Genes: rum:CK1_06990 or lpil:LIP_0154 or macr:BHM04_03025

2. Methenyltetrahydrofolate Cyclohydrolase, EC 3.5.4.9
   H+ + 10-Formyltetrahydrofolate <=> H2O + 5-10-Methenyltetrahydrofolate  (cytosol)
   Genes: macr:BHM04_06060

3. Methylenetetrahydrofolate Dehydrogenase (Nadp+), EC 1.5.1.5
   NADPH + 5-10-Methenyltetrahydrofolate <=> NADP + 5-10-Methylenetetrahydrofolate  (cytosol)
   Genes: macr:BHM04_06060

4. N2-Formyl-N1-(5-phospho-D-ribosyl)glycinamide formyltransferase, EC 2.1.2.2
   2 H+ + Tetrahydrofolate + N-Formyl-GAR <=> H2O + 5-10-Methenyltetrahydrofolate + GAR  (cytosol)
   Genes: macr:BHM04_06015

5. RXN-6321, EC 2.1.2.10
   H+ + 5-Formyltetrahydrofolate => H2O + 5-10-Methenyltetrahydrofolate  (cytosol)
   Genes: macr:BHM04_03100

6. Formate--Tetrahydrofolate Ligase, EC 6.3.4.3
   Tetrahydrofolate + ATP + Formate <=> 10-Formyltetrahydrofolate + ADP + Phosphate  (cytosol)
   Genes: macr:BHM04_01845

7. 10-Formyltetrahydrofolate:L-methionyl-tRNA N-formyltransferase, EC 2.1.2.9
   L-Methionyl-tRNA + 10-Formyltetrahydrofolate <=> N-Formylmethionyl-tRNA + H+ + Tetrahydrofolate  (cytosol)
   Genes: macr:BHM04_05265 or ean:Eab7_1776 or srg:XF24_00311

8. 5,6,7,8-Tetrahydrofolate:Nadp+ Oxidoreductase, EC 1.5.1.3
   Folate + 2 NADPH + 2 H+ <=> 2 NADP + Tetrahydrofolate  (cytosol)
   Genes: macr:BHM04_03735

9. 5,6,7,8-tetrahydrofolate:NADP+ oxidoreductase, EC 1.5.1.3
   NADP + Tetrahydrofolate <=> NADPH + H+ + Dihydrofolate  (cytosol)
   Genes: macr:BHM04_03735

10. Dihydrofolate:NAD+ oxidoreductase, EC 1.5.1.3
   NAD + Dihydrofolate <=> NADH + H+ + Folate  (cytosol)
   Genes: macr:BHM04_03735

11. 5,6,7,8-Tetrahydrofolate:NAD+ oxidoreductase, EC 1.5.1.3
   2 NAD + Tetrahydrofolate <=> 2 NADH + 2 H+ + Folate  (cytosol)
   Genes: macr:BHM04_03735

12. Dihydrofolate:NADP+ oxidoreductase, EC 1.5.1.3
   NADP + Dihydrofolate <=> NADPH + H+ + Folate  (cytosol)
   Genes: macr:BHM04_03735

13. 5,6,7,8-Tetrahydrofolate:NAD+ oxidoreductase, EC 1.5.1.3
   NADH + H+ + Dihydrofolate <=> NAD + Tetrahydrofolate  (cytosol)
   Genes: macr:BHM04_03735

Genes: rum:CK1_06990, lpil:LIP_0154, macr:BHM04_03025, macr:BHM04_01845, macr:BHM04_03100, macr:BHM04_05265, ean:Eab7_1776, srg:XF24_00311, macr:BHM04_06060, macr:BHM04_03735, macr:BHM04_06015